L-homocysteine biosynthesis in Desulfobaculum xiamenense

Class: Amino-acid biosynthesis. Proteins placed by automatic annotation (unreviewed entries).

Sub-pathway: L-homocysteine from S-adenosyl-L-homocysteine
Step 1 of 1: adenosylhomocysteinase (EC 3.13.2.1). Genes: ahcY (GGQ74_001814, A0A846QJ02)
  S-adenosyl-L-homocysteine + H2O = L-homocysteine + adenosine [RHEA:21708]
